EMBL GEMs Agreia bicolorata VKM Ac 1804: Tyrosine, Tryptophan, and Phenylalanine Metabolism
Organism: Agreia bicolorata VKM Ac 1804
19 reactions and 25 genes.
The model file names no subsystems; reactions are grouped by the subsystem or pathway that their identifiers have in BiGG, VMH, KEGG or MetaCyc, so a group may be only a fragment of its pathway.

- D-Erythrose 4-phosphate + H2O + Phosphoenolpyruvate => 2-Dehydro-3-deoxy-D-arabino-heptonate 7-phosphate + Phosphate in the cytosol. 3-deoxy-D-arabino-heptulosonate 7-phosphate synthetase (EC 2.5.1.54), encoded by WP_044443208.1.
- 2-Dehydro-3-deoxy-D-arabino-heptonate 7-phosphate => 3-Dehydroquinate + Phosphate in the cytosol. 3-dehydroquinate synthase (EC 4.2.3.4), encoded by WP_044438397.1.
- 3-Dehydroquinate => 3-Dehydroshikimate + H2O in the cytosol. 3-dehydroquinate dehydratase, irreversible (EC 4.2.1.10), encoded by WP_044438394.1 or WP_044439059.1.
- 3-Dehydroshikimate + H+ + NADPH <=> NADP+ + Shikimate in the cytosol. Shikimate dehydrogenase (EC 1.1.1.282), encoded by WP_044439191.1.
- ATP + Shikimate => ADP + H+ + Shikimate 5-phosphate in the cytosol. Shikimate kinase (EC 2.7.1.71), encoded by WP_044438398.1.
- Phosphoenolpyruvate + Shikimate 5-phosphate <=> 5-O-(1-Carboxyvinyl)-3-phosphoshikimate + Phosphate in the cytosol. 3-phosphoshikimate 1-carboxyvinyltransferase (EC 2.5.1.19), encoded by WP_044438781.1 or WP_044443914.1.
- 5-O-(1-Carboxyvinyl)-3-phosphoshikimate => Chorismate + Phosphate in the cytosol. Chorismate synthase (EC 4.2.3.5), encoded by WP_044438400.1.
- Chorismate + L-Glutamine => Anthranilate + L-Glutamate + H+ + Pyruvate in the cytosol. Anthranilate synthase (EC 4.1.3.27), encoded by WP_044438364.1 or WP_044442279.1.
- Anthranilate + 5-Phospho-alpha-D-ribose 1-diphosphate => Diphosphate + N-(5-Phospho-D-ribosyl)anthranilate in the cytosol. Anthranilate phosphoribosyltransferase (EC 2.4.2.18), encoded by WP_044443266.1.
- N-(5-Phospho-D-ribosyl)anthranilate => 1-(2-Carboxyphenylamino)-1-deoxy-D-ribulose 5-phosphate in the cytosol. Phosphoribosylanthranilate isomerase (irreversible) (EC 5.3.1.24), encoded by WP_044441060.1 or WP_044443026.1.
- 1-(2-Carboxyphenylamino)-1-deoxy-D-ribulose 5-phosphate + H+ => C'-(3-Indolyl)-glycerol 3-phosphate + CO2 + H2O in the cytosol. Indole-3-glycerol-phosphate synthase (EC 4.1.1.48), encoded by WP_044438358.1.
- C'-(3-Indolyl)-glycerol 3-phosphate + L-Serine => Glyceraldehyde 3-phosphate + H2O + L-Tryptophan in the cytosol. Tryptophan synthase (indoleglycerol phosphate) (EC 4.2.1.20), encoded by WP_044438354.1 and WP_044438356.1.
- C'-(3-Indolyl)-glycerol 3-phosphate => Glyceraldehyde 3-phosphate + Indole in the cytosol. Tryptophan synthase (indoleglycerol phosphate) (EC 4.2.1.20), encoded by WP_044438354.1 and WP_044438356.1.
- Indole + L-Serine => H2O + L-Tryptophan in the cytosol. Tryptophan synthase (indole) (EC 4.2.1.20), encoded by WP_044438354.1 and WP_044438356.1.
- 2-Oxoglutarate + L-Phenylalanine <=> L-Glutamate + Phenylpyruvate in the cytosol. Phenylalanine transaminase (EC 2.6.1.9), encoded by WP_044440817.1 or WP_044440865.1 or WP_044440956.1 or WP_044441599.1 or WP_044442691.1.
- 2-Oxoglutarate + L-Tyrosine <=> 3-(4-Hydroxyphenyl)pyruvate + L-Glutamate in the cytosol. Tyrosine transaminase (EC 2.6.1.1, 2.6.1.5, 2.6.1.57), encoded by WP_044440817.1 or WP_044440865.1 or WP_044441599.1 or WP_044442691.1.
- Chorismate => Prephenate in the cytosol. Chorismate mutase (EC 5.4.99.5), encoded by WP_044439734.1 or WP_052521644.1.
- NAD+ + Prephenate => 3-(4-Hydroxyphenyl)pyruvate + CO2 + NADH in the cytosol. Prephenate dehydrogenase (EC 1.3.1.12), encoded by WP_044439734.1 or WP_044443914.1.
- H+ + Prephenate => CO2 + H2O + Phenylpyruvate in the cytosol. Prephenate dehydratase (EC 4.2.1.91), encoded by WP_044442408.1.